Organism: Eudyptes filholi. Proteins placed by automatic annotation (unreviewed entries).

Other members. Genes: PIAS1 (FQV13_0004727, A0A8K0B7U3), PIAS2 (FQV13_0003585, A0A8K0BRG5), NSMCE2 (FQV13_0001847, A0A8K0FHE4), Pias3 (FQV13_0008296, A0A8K0FL54), PIAS4 (FQV13_0001517, A0A8K0FQW1)

Pathway: protein sumoylation (protein modification) in Eudyptes filholi.
